Hydroxycinnamic acid serotonin amides biosynthesis

Organism: Juglans regia
Source: Plant Reactome R-JRE-1119344; GO: obsolete serotonin biosynthetic process from L-tryptophan (GO:0006587)

Inferred computationally, by protein orthology, from the curated rice pathway; names of forms and residue numbers follow that pathway's proteins.

Part of: Secondary metabolism

Steps:

Step 1. Aromatic-L-amino-acid decarboxylase
L-Trp → CO2 + tryptamine
Location: cytosol
Enzyme or catalyst: Tryptophan decarboxylase, aromatic-L-amino-acid decarboxylase activity (EC 4.1.1.28)
Where:
  L-Trp = L-tryptophan zwitterion
  Tryptophan decarboxylase = any of LOC109020052, Homologues of Tryptophan decarboxylase (LOC_OS05G43510.1), LOC109020549
  Homologues of Tryptophan decarboxylase (LOC_OS05G43510.1) = any of LOC109011101, LOC108986911, LOC109011099, LOC108990273
Leads on, in another pathway, to: Strictosidine synthase (in Secologanin and strictosidine biosynthesis); tryptamine+H2O+O2->ammonia+indole acetaldehyde+H2O2 (in IAA biosynthesis I); tryptamine+O2+NADPH->N-hydroxyl-tryptamine+H2O+NADP+ (in IAA biosynthesis I)

Participating genes (6): LOC108986911, LOC108990273, LOC109011099, LOC109011101, LOC109020052, LOC109020549